# Xylene degradation - Microbacterium sp. No. 7
KEGG pathway mio00622
Organism: Microbacterium sp. No. 7 (Prokaryotes > Bacteria > Actinomycetota > Microbacterium)
Genes are placed on KEGG's reference pathway by orthology. The organism may not use every step.
Class: Metabolism > Xenobiotics biodegradation and metabolism

Reactions
* 2-Hydroxy-2,4-pentadienoate => 4-Hydroxy-2-oxopentanoate. 2-Hydroxy-2,4-pentadienoate + H2O <=> 4-Hydroxy-2-oxopentanoate (R02601, EC 4.2.1.80). Catalysed by 2-keto-4-pentenoate hydratase: AOA12_18545.
* 4-Hydroxy-2-oxopentanoate => Pyruvate + Acetaldehyde. Acetaldehyde + Pyruvate <=> 4-Hydroxy-2-oxopentanoate (R00750, EC 4.1.3.39). Catalysed by 4-hydroxy 2-oxovalerate aldolase: AOA12_18590.
* Acetaldehyde <=> Acetyl-CoA. Acetaldehyde + CoA + NAD+ <=> Acetyl-CoA + NADH + H+ (R00228, EC 1.2.1.10). Catalysed by acetaldehyde dehydrogenase: AOA12_18585.
* 4-Methylcatechol => 2-Hydroxy-5-methyl-cis,cis-muconic semialdehyde. 4-Methylcatechol + Oxygen <=> 2-Hydroxy-5-methyl-cis,cis-muconic semialdehyde (R05295, EC 1.13.11.2). Catalysed by catechol 2,3-dioxygenase: AOA12_06625.
* 2,3-Dihydroxytoluene => 2-Hydroxy-6-keto-2,4-heptadienoate. 2,3-Dihydroxytoluene + Oxygen <=> 2-Hydroxy-6-keto-2,4-heptadienoate (R04089, EC 1.13.11.2). Catalysed by catechol 2,3-dioxygenase: AOA12_06625.
